Organism: Gallus gallus
Source: TargetScanHuman 8.0
Method: default predictions from seed matches in 3' UTRs; a lower score predicts stronger repression; sites lie in this species' sequence aligned to the human 3' UTR, and genes are matched by the human symbol

Cumulative weighted context++ score -0.4 or lower (43):
- GDPD5 (glycerophosphodiester phosphodiesterase domain containing 5)
- POTEG
- B4GALT6 (beta-1,4-galactosyltransferase 6)
- FOXF1 (forkhead box F1)
- PET117
- PSTK (phosphoseryl-tRNA kinase)
- CHN1 (chimerin 1)
- DSC1 (desmocollin 1)
- TP53BP2 (tumor protein p53 binding protein 2)
- DSC3
- ZEB2 (zinc finger E-box binding homeobox 2)
- CDH11 (cadherin 11)
- CLDN11 (claudin 11)
- MAP7 (microtubule associated protein 7)
- B4GALT1 (beta-1,4-galactosyltransferase 1)
- RNF146 (ring finger protein 146)
- ONECUT1 (one cut homeobox 1)
- SH3GL3 (SH3 domain containing GRB2 like 3, endophilin A3)
- RAB11FIP2 (RAB11 family interacting protein 2)
- DNAAF9 (dynein axonemal assembly factor 9)
- MARCKS (myristoylated alanine rich protein kinase C substrate)
- CLINT1 (clathrin interactor 1)
- CDH19 (cadherin 19)
- CLTC (clathrin heavy chain)
- EPB41 (erythrocyte membrane protein band 4.1)
- LMNB1 (lamin B1)
- CALCRL (calcitonin receptor like receptor)
- AC104841.2
- HELLS (helicase, lymphoid-specific)
- POTEM
- POTEE
- SSBP3 (single stranded DNA binding protein 3)
- SEPTIN4 (septin 4)
- CAMSAP1 (calmodulin regulated spectrin associated protein 1)
- BICC1 (BicC family RNA binding protein 1)
- RP11-17M16.1
- PLAT (plasminogen activator, tissue type)
- ACSL1 (acyl-CoA synthetase long-chain family member 1)
- DDX11 (DEAD/H-box helicase 11)
- TUBB6 (tubulin beta 6 class V)
- B4GALT5 (beta-1,4-galactosyltransferase 5)
- TESK2 (testis associated actin remodelling kinase 2)
- VEGFA (vascular endothelial growth factor A)

Score from -0.4 to -0.2 (63):
AFDN, ARHGAP24, CBX1, CCNJ, COMMD10, CPEB2, ENAH, ENC1, ERRFI1, ESRRG, EVA1C, EVX1, FAM104B, FAM120C, FAM155A, FBXO38, GATA3, JADE3, KLF12, LBH, LRRC31, MAGI2, MAGI3, MDM4, MED13L,
MPP6, MRPS35, MSI2, MTF1, MTFR1L, MTRF1L, NAA25, NACC2, NFIB, NOTCH2, PCNX1, PHYHIPL, PICALM, PPP1R1C, PROX1, PTPRM, RBM47, RBMS1, RNF144A, RUNX2, SATB2, SBF2, SELT, SIAH1, SLC4A4,
SON, SOX8, SS18, STK3, TET1, TLK1, TMSB4B, TSHZ3, UBE2NL, WWC2, ZEB1, ZNF536, ZNF800

Score weaker than -0.2, or not scored (136):
- ABI2 (abl interactor 2)
- ACTB (actin, beta)
- ADGRL3 (adhesion G protein-coupled receptor L3)
- AEBP2 (AE binding protein 2)
- AFF4 (AF4/FMR2 family member 4)
- ALX4 (ALX homeobox 4)
- ARID1A (AT-rich interaction domain 1A)
- ATP8A2 (ATPase phospholipid transporting 8A2)
- AXIN2 (axin 2)
- BAMBI (BMP and activin membrane bound inhibitor)
- BCL6 (BCL6 transcription repressor)
- C16orf52 (C16orf52 homolog)
- CADM1 (cell adhesion molecule 1)
- CALM1 (calmodulin 1)
- CDK19 (cyclin dependent kinase 19)
- CENPO (centromere protein O)
- CFL2 (cofilin 2)
- CLCN5 (chloride voltage-gated channel 5)
- CLCN6 (chloride voltage-gated channel 6)
- CLK3 (CDC like kinase 3)
- CTNNA1 (catenin alpha 1)
- DDR1 (discoidin domain receptor tyrosine kinase 1)
- DDX6 (DEAD-box helicase 6)
- DLG2 (discs large MAGUK scaffold protein 2)
- ELAVL4 (ELAV like RNA binding protein 4)
- ENTPD1 (ectonucleoside triphosphate diphosphohydrolase 1)
- EZR (ezrin)
- FAM126A (family with sequence similarity 126 member A)
- FGF14 (fibroblast growth factor 14)
- FNBP1L (formin binding protein 1 like)
- FOXP2 (forkhead box P2)
- GPATCH2L (G-patch domain containing 2 like)
- GRB10 (growth factor receptor bound protein 10)
- HIF1AN (hypoxia inducible factor 1 alpha subunit inhibitor)
- HNRNPH3 (heterogeneous nuclear ribonucleoprotein H3)
- HNRNPK (heterogeneous nuclear ribonucleoprotein K)
- IL1RAPL1 (interleukin 1 receptor accessory protein like 1)
- IPO7 (importin 7)
- IRF2BPL (interferon regulatory factor 2 binding protein like)
- IVNS1ABP (influenza virus NS1A binding protein)
- JADE1 (jade family PHD finger 1)
- KAZN (kazrin, periplakin interacting protein)
- KIF26B (kinesin family member 26B)
- LAMC1 (laminin subunit gamma 1)
- LANCL3 (LanC like 3)
- LCOR (ligand dependent nuclear receptor corepressor)
- LDB3 (LIM domain binding 3)
- LIN9 (lin-9 DREAM MuvB core complex component)
- LUC7L3 (LUC7 like 3 pre-mRNA splicing factor)
- MAGI1 (membrane associated guanylate kinase, WW and PDZ domain containing 1)
- MBNL3 (muscleblind like splicing regulator 3)
- MGAT4A (alpha-1,3-mannosyl-glycoprotein 4-beta-N-acetylglucosaminyltransferase A)
- MIER3 (MIER family member 3)
- MPRIP (myosin phosphatase Rho interacting protein)
- MRRF (mitochondrial ribosome recycling factor)
- NFAT5 (nuclear factor of activated T-cells 5)
- NFIA (nuclear factor I A)
- NMT2 (N-myristoyltransferase 2)
- NR3C2 (nuclear receptor subfamily 3 group C member 2)
- NR6A1 (nuclear receptor subfamily 6 group A member 1)
- NRCAM (neuronal cell adhesion molecule)
- NSUN5 (NOP2/Sun RNA methyltransferase family member 5)
- PAPD5 (poly(A) RNA polymerase D5, non-canonical)
- PCDH17 (protocadherin 17)
- PCDH20 (protocadherin 20)
- PDE7A (phosphodiesterase 7A)
- PDS5A (PDS5 cohesin associated factor A)
- PFKFB3 (6-phosphofructo-2-kinase/fructose-2,6-biphosphatase 3)
- PIK3R1 (phosphoinositide-3-kinase regulatory subunit 1)
- POTEI
- PPM1H (protein phosphatase, Mg2+/Mn2+ dependent 1H)
- PPP1R8 (protein phosphatase 1 regulatory subunit 8)
- PPP3R1 (protein phosphatase 3 regulatory subunit B, alpha)
- PRDM16 (PR/SET domain 16)
- PSD3 (pleckstrin and Sec7 domain containing 3)
- PTEN (phosphatase and tensin homolog)
- PTPRD (protein tyrosine phosphatase, receptor type D)
- PTPRG (protein tyrosine phosphatase, receptor type G)
- RAB14 (RAB14, member RAS oncogene family)
- RAB23 (RAB23, member RAS oncogene family)
- RGMB (repulsive guidance molecule family member b)
- RNF19A (ring finger protein 19A, RBR E3 ubiquitin protein ligase)
- RNF207 (ring finger protein 207)
- RORA (RAR related orphan receptor A)
- S1PR1 (sphingosine-1-phosphate receptor 1)
- SALL4 (spalt like transcription factor 4)
- SCN1A (sodium voltage-gated channel alpha subunit 1)
- SCN2A (sodium voltage-gated channel alpha subunit 2)
- SECISBP2L (SECIS binding protein 2 like)
- SEH1L (SEH1 like nucleoporin)
- SEPTIN11 (septin 11)
- SEPTIN5 (septin 5)
- SERTAD2 (SERTA domain containing 2)
- SGMS1 (sphingomyelin synthase 1)
- SIPA1L1 (signal induced proliferation associated 1 like 1)
- SMAD1 (SMAD family member 1)
- SMARCD1 (SWI/SNF related, matrix associated, actin dependent regulator of chromatin, subfamily d, member 1)
- SPG11 (vesicle trafficking associated, spatacsin)
- SPOPL (speckle type BTB/POZ protein like)
- SPRY1 (sprouty RTK signaling antagonist 1)
- SREK1 (splicing regulatory glutamic acid and lysine rich protein 1)
- SRSF10 (serine/arginine-rich splicing factor 10)
- STRBP (spermatid perinuclear RNA binding protein)
- SULF1 (sulfatase 1)
- TAPT1 (transmembrane anterior posterior transformation 1)
- TASOR (transcription activation suppressor)
- TBCEL (tubulin folding cofactor E like)
- TBX3 (T-box transcription factor 3)
- TCEA2 (transcription elongation factor A2)
- TEAD1 (TEA domain transcription factor 1)
- TIAL1 (TIA1 cytotoxic granule associated RNA binding protein like 1)
- TM9SF2 (transmembrane 9 superfamily member 2)
- TNFAIP8 (TNF alpha induced protein 8)
- TNPO1 (transportin 1)
- TNRC6B (trinucleotide repeat containing adaptor 6B)
- TNRC6C (trinucleotide repeat containing 6C)
- TPP2 (tripeptidyl peptidase 2)
- TRIB2 (tribbles pseudokinase 2)
- TRPS1 (transcriptional repressor GATA binding 1)
- TSC22D1 (TSC22 domain family member 1)
- UBE2N (ubiquitin conjugating enzyme E2 N)
- USP38 (ubiquitin specific peptidase 38)
- USP7 (ubiquitin specific peptidase 7)
- VCF1 (VCP nuclear cofactor family member 1)
- VPS13B (vacuolar protein sorting 13 homolog B)
- WWC3 (WWC family member 3)
- XIRP1 (xin actin binding repeat containing 1)
- XIRP2 (xin actin binding repeat containing 2)
- XPR1 (xenotropic and polytropic retrovirus receptor 1)
- YAP1 (Yes associated protein 1)
- YES1 (YES proto-oncogene 1, Src family tyrosine kinase)
- ZBTB20 (zinc finger and BTB domain containing 20)
- ZCCHC14 (zinc finger CCHC-type containing 14)
- ZER1 (zyg-11 related cell cycle regulator)
- ZNF148 (zinc finger protein 148)
- ZNF516 (zinc finger protein 516)

microRNA family: miR-205 (seed CCUUCAU)
Members: gga-miR-205a UCCUUCAUUCCACCGGAGUCUG; gga-miR-205b CCCUUCAUUCCACCGGAAUCUG
